# Glycine, serine and threonine metabolism - Anaplasma centrale
KEGG pathway acn00260
Organism: Anaplasma centrale (Prokaryotes > Bacteria > Alphaproteobacteria > Anaplasma)
Genes are placed on KEGG's reference pathway by orthology. The organism may not use every step.
Class: Metabolism > Amino acid metabolism

## Reactions
  L-Aspartate => 4-Phospho-L-aspartate. ATP + L-Aspartate <=> ADP + 4-Phospho-L-aspartate (R00480, EC 2.7.2.4). Catalysed by aspartate kinase: ACIS_00346.
  4-Phospho-L-aspartate => L-Aspartate 4-semialdehyde. L-Aspartate 4-semialdehyde + Orthophosphate + NADP+ <=> 4-Phospho-L-aspartate + NADPH + H+ (R02291, EC 1.2.1.11). Catalysed by aspartate-semialdehyde dehydrogenase: asd (ACIS_00124).
  Glycine <=> L-Serine. 5,10-Methylenetetrahydrofolate + Glycine + H2O <=> Tetrahydrofolate + L-Serine (R00945, EC 2.1.2.1). Catalysed by glycine hydroxymethyltransferase: glyA (ACIS_01111).
  Dihydrolipoylprotein => Lipoylprotein. Dihydrolipoylprotein + NAD+ <=> Lipoylprotein + NADH + H+ (R03815, EC 1.8.1.4). Catalysed by dihydrolipoyl dehydrogenase: lpdA (ACIS_00543), pdhD (ACIS_01074).
  Glycine => 5-Aminolevulinate. Succinyl-CoA + Glycine <=> 5-Aminolevulinate + CoA + CO2 (R00830, EC 2.3.1.37). Catalysed by 5-aminolevulinate synthase: hemA (ACIS_00197).
  L-Serine => Phosphatidylserine. CDP-diacylglycerol + L-Serine <=> CMP + Phosphatidylserine (R01800, EC 2.7.8.8). Catalysed by CDP-diacylglycerol---serine O-phosphatidyltransferase: pssA (ACIS_00840).
  2-Phospho-D-glycerate <=> 3-Phospho-D-glycerate (R01518, EC 5.4.2.12). Catalysed by 2,3-bisphosphoglycerate-independent phosphoglycerate mutase: gpmI (ACIS_00539).
